# Mdga1
Organism: Mus musculus (translated from human by orthology)
Evidence: text mining, prediction, high-throughput screens or automatic expansion of pathway diagrams; not curated as such by hand
Identifier: D3Z499

Text-mined or predicted regulation:
1. Transcription factors without a cited paper, each regulates transcription of Mdga1: Bach1, Cbx2, Clock, E2f6, Elf1, Epas1, Fosl1, Foxk2, Ikzf1, Jun, Kdm5b, Klf4, Klf6, Lyl1, Maz, Meis2, Neurod1, Nfe2l2, Pbx2, Pou5f1, Rara, Snai2, Spi1, Tcf12, Thap1, Yy1, Zbtb7a, Zc3h8, Zfp273, Zfp457, Zfp58, Zfp595, Zfp708, Zfp738, Zfp85, Zkscan1, Znf24, Znf728 [ReMap, DoRothEA confidence D]; Cebpa, E2f1, E2f4, Esr1, Ets1, Fos, Foxa1, Foxp1, Gata2, Gata3, Hnf4a, Mitf, Sox2, Stat1 [PAZAR, DoRothEA confidence D]; Ctcf, Egr1, Tfap2c [PAZAR, ReMap, DoRothEA confidence B]; Myod1 [HOCOMOCO, ReMap, DoRothEA confidence C]; Znf263 [ENCODE-proximal, HOCOMOCO, PAZAR, ReMap, DoRothEA confidence B]; Zzz3 [ENCODE-proximal, ReMap, DoRothEA confidence D]